gw1.8.222.1 targets
Chlorella variabilis NC64A, PlantRegMap

Method: promoter scan with the factor's binding motif, no further support

Genes with the motif in their promoter (57):
IGS.gm_32_00009 fgenesh3_pg.C_scaffold_6000013 gw1.2.166.1 IGS.gm_1_00170 IGS.gm_35_00073 e_gw1.3.762.1 fgenesh3_pg.C_scaffold_28000021 fgenesh3_pg.C_scaffold_3000319 IGS.gm_12_00197 IGS.gm_3_00037 IGS.gm_12_00196 IGS.gm_18_00100 estExt_fgenesh3_pg.C_180037 IGS.gm_3_00695 e_gw1.13.294.1 IGS.gm_14_00097 IGS.gm_14_00098 IGS.gm_18_00089 estExt_Genewise1.C_90264 IGS.gm_23_00070 IGS.gm_25_00150 IGS.gm_26_00107 estExt_fgenesh3_pg.C_160087 IGS.gm_1_00837 estExt_fgenesh3_pg.C_230036
IGS.gm_17_00132 IGS.gm_25_00035 IGS.gm_36_00009 IGS.gm_5_00408 estExt_fgenesh3_kg.C_130004 IGS.gm_22_00046 estExt_Genewise1Plus.C_260052 estExt_fgenesh3_pg.C_270047 e_gw1.5.437.1 fgenesh3_pm.C_scaffold_3000019 IGS.gm_3_00522 IGS.gm_1_00403 fgenesh3_pg.C_scaffold_11000218 gw1.67.19.1 estExt_Genewise1Plus.C_30360 IGS.gm_6_00040 IGS.gm_27_00086 IGS.gm_3_00254 IGS.gm_3_00593 IGS.gm_4_00561 estExt_Genewise1.C_30657 IGS.gm_4_00159 IGS.gm_22_00016 IGS.gm_22_00017 fgenesh3_pg.C_scaffold_29000049
e_gw1.6.61.1 IGS.gm_12_00085 estExt_fgenesh3_pm.C_320006 IGS.gm_13_00202 IGS.gm_3_00295 IGS.gm_8_00462 IGS.gm_20_00117
